urea degradation II

Organism: Zea mays M162W
Source: MaizeGDB_E2P2_M162W E2P2 pathway table (computationally predicted pathway/genome database)

Identifier: PWY-5704
Pathway class: Urea Degradation
Evidence in the reference record: computational

Summary (from the reference record of this pathway):
Many organisms possess enzymes for the transformation of urea into ammonia and CO2. and urea carboxylase, respectively. urease catalyzes the ATP independent cleavage of the amide bonds of urea, forming ammonia and CO2 in a single step. Ureases have been described in plants, fungi, and bacteria, and have been extensively characterized. This enzyme is nickel dependent, and a number of accessory proteins are necessary for formation of the active enzyme [PMID 12896998, 17205208]. The enzyme is particularly important for the human pathogen Helicobacter pylori, which uses ammonia production by urease for raising the pH in its microenvironment, as well as for controlling the pH homeostasis within the cell [PMID 17464061]. In that organism, urease accounts for 10–15% of the total protein content of the cell [PMID 9155571]. The other route of urea conversion, catalyzed by urea carboxylase, has been reported for yeast, algae [PMID 5679987, 4556303, 6753831] and some bacteria [PMID 15090492]. It is described in urea degradation I.

Reactions in order:
1. 2 H+ + urea + H2O => 2 ammonium + CO2 (EC 3.5.1.5; UREASE-RXN)
   enzyme: urease, encoded by Zm00033ab004350, Zm00033ab124160, Zm00033ab171860, Zm00033ab225450

Genes (4): Zm00033ab004350, Zm00033ab124160, Zm00033ab171860, Zm00033ab225450
